NADH dehydrogenase in Salinimonas sediminis N102

Genome GCF_003429285.1 (Gammaproteobacteria); 2 of 15 orthologous groups present.

- NuoL, Membrane H+-translocase/NADH:ubiquinone oxidoreductase subunit 5 (chain L)/Multisubunit Na+/H+ antiporter, MnhA subunit (COG1009; EC 7.1.1.2): D0Y50_RS12505 (WP_117317235.1, 491 aa)
  a ubiquinone + NADH + 5 H(+)(in) = a ubiquinol + NAD(+) + 4 H(+)(out)
- NuoI, Formate hydrogenlyase subunit 6/NADH:ubiquinone oxidoreductase 23 kD subunit (chain I) (COG1143; EC 7.1.1.2): D0Y50_RS08225 (WP_108566901.1, 107 aa)
  a ubiquinone + NADH + 5 H(+)(in) = a ubiquinol + NAD(+) + 4 H(+)(out)
Not found in this genome: NuoB (COG0377), NuoD (COG0649), NuoK (COG0713), NuoA (COG0838), NuoJ (COG0839), NuoC (COG0852), NuoH (COG1005), NuoN (COG1007), NuoM (COG1008), NuoG (COG1034), NuoF (COG1894), NuoE (COG1905), NDUFA12 (COG3761)
